One subsystem of Gut microbiome atlas model msp_0967, a genome-scale metabolic model of unclassified Sutterella (metagenomic species pangenome msp_0967): 3 reactions.
The model file names no subsystems; reactions are grouped by the subsystem or pathway that their identifiers have in BiGG, VMH, KEGG or MetaCyc, so a group may be only a fragment of its pathway.

- NADH + H+ + Retinal => NAD + Retinol in the cytosol. Retinol:NAD+ oxidoreductase (EC 1.1.1.105, 1.1.1.1), no gene assigned.
- Retinol + Lecithin <=> 3-Lysolecithin + Retinyl ester in the cytosol. phosphatidylcholine:retinol O-acyltransferase (EC 2.3.1.135), no gene assigned.
- 11-cis-Retinol + Palmitoylphosphatidylcholine <=> 11-cis-Retinyl palmitate + 3-Lysolecithin in the cytosol. phosphatidylcholine:retinol O-acyltransferase (EC 2.3.1.135), no gene assigned.

Subsystem: Retinol metabolism